Organism: Cognaticolwellia beringensis. Proteins placed by automatic annotation (unreviewed entries).

Sub-pathway: thiamine phosphate from 4-amino-2-methyl-5-diphosphomethylpyrimidine and 4-methyl-5-(2-phosphoethyl)-thiazole
Step 1 of 1: thiamine phosphate synthase (EC 2.5.1.3). Genes: B5D82_00815 (A0A222G3Q7)
  2-[(2R,5Z)-2-carboxy-4-methylthiazol-5(2H)-ylidene]ethyl phosphate + 4-amino-2-methyl-5-(diphosphooxymethyl)pyrimidine + 2 H(+) = thiamine phosphate + CO2 + diphosphate [RHEA:47844]
  4-methyl-5-(2-phosphooxyethyl)-thiazole + 4-amino-2-methyl-5-(diphosphooxymethyl)pyrimidine + H(+) = thiamine phosphate + diphosphate [RHEA:22328]
  2-(2-carboxy-4-methylthiazol-5-yl)ethyl phosphate + 4-amino-2-methyl-5-(diphosphooxymethyl)pyrimidine + 2 H(+) = thiamine phosphate + CO2 + diphosphate [RHEA:47848]

Sub-pathway: thiamine diphosphate from thiamine phosphate
Step 1 of 1: thiamine-phosphate kinase (EC 2.7.4.16). Genes: thiL (B5D82_01775, A0A222G3X4)
  thiamine phosphate + ATP = thiamine diphosphate + ADP [RHEA:15913]

Not placed at a step:
Member: tRNA uracil 4-sulfurtransferase (EC 2.8.1.4). Genes: thiI (B5D82_01000, A0A222G526)
  [ThiI sulfur-carrier protein]-S-sulfanyl-L-cysteine + a uridine in tRNA + 2 reduced [2Fe-2S]-[ferredoxin] + ATP + H(+) = [ThiI sulfur-carrier protein]-L-cysteine + a 4-thiouridine in tRNA + 2 oxidized [2Fe-2S]-[ferredoxin] + AMP + diphosphate [RHEA:24176]
  [ThiS sulfur-carrier protein]-C-terminal Gly-Gly-AMP + S-sulfanyl-L-cysteinyl-[cysteine desulfurase] + AH2 = [ThiS sulfur-carrier protein]-C-terminal-Gly-aminoethanethioate + L-cysteinyl-[cysteine desulfurase] + A + AMP + 2 H(+) [RHEA:43340]
Member: phosphomethylpyrimidine synthase (EC 4.1.99.17). Genes: thiC (B5D82_00835, A0A222G4B4)
  5-amino-1-(5-phospho-beta-D-ribosyl)imidazole + S-adenosyl-L-methionine = 4-amino-2-methyl-5-(phosphooxymethyl)pyrimidine + CO + 5'-deoxyadenosine + formate + L-methionine + 3 H(+) [RHEA:24840]
Member: thiazole synthase (EC 2.8.1.10). Genes: thiG (B5D82_00820, A0A222G3T6)
  [ThiS sulfur-carrier protein]-C-terminal-Gly-aminoethanethioate + 2-iminoacetate + 1-deoxy-D-xylulose 5-phosphate = [ThiS sulfur-carrier protein]-C-terminal Gly-Gly + 2-[(2R,5Z)-2-carboxy-4-methylthiazol-5(2H)-ylidene]ethyl phosphate + 2 H2O + H(+) [RHEA:26297]

Pathway: thiamine diphosphate biosynthesis (cofactor biosynthesis) in Cognaticolwellia beringensis.
